A KEGG organism pathway
Organism: Basfia succiniciproducens (Prokaryotes > Bacteria > other Gammaproteobacteria > Basfia)
Derived from the reference map by orthology, which does not show that the pathway is active here.

Genes
* A4G13_02325: undecaprenyl-phosphate alpha-N-acetylglucosaminyl 1-phosphate transferase [K02851; EC 2.7.8.33, 2.7.8.35]

Name of this pathway: O-Antigen repeat unit biosynthesis - Basfia succiniciproducens
KEGG pathway bsun00542
Class: Metabolism > Glycan biosynthesis and metabolism
